EMBL GEMs Salipaludibacillus agaradhaerens DSM 8721: Xylan Metabolism
Organism: Salipaludibacillus agaradhaerens DSM 8721
6 reactions and 4 genes.
The model file names no subsystems; reactions are grouped by the subsystem or pathway that their identifiers have in BiGG, VMH, KEGG or MetaCyc, so a group may be only a fragment of its pathway.

1. Alpha-glucuronidase, de-branching xylan
   H2O + Xylan (4 backbone units, 1 glcur side chain) ⇌ D-Glucuronate + Xylotetraose  (cytosol)
   Genes: WP_078579135.1

2. Exo-xylosidase
   3 H2O + Xylotetraose ⇌ 4 D-Xylose  (cytosol)
   Genes: WP_078577883.1 or WP_078577959.1

3. Exo-xylosidase
   2 H2O + Xylotriose ⇌ 3 D-Xylose  (cytosol)
   Genes: WP_078577883.1 or WP_078577959.1

4. Exo-xylosidase
   H2O + Xylobiose ⇌ 2 D-Xylose  (cytosol)
   Genes: WP_078577883.1 or WP_078577959.1

5. Xylanase (endo-acting) (extracellular)
   H2O + Xylan (12 backbone units, 3 glcur side chain) → Xylan (4 backbone units, 1 glcur side chain) + Xylan (8 backbone units, 2 glcur side chain)  (extracellular space)
   Genes: WP_078577720.1

6. Xylanase (endo-acting) (extracellular)
   H2O + Xylan (8 backbone units, 2 glcur side chain) → 2 Xylan (4 backbone units, 1 glcur side chain)  (extracellular space)
   Genes: WP_078577720.1